A KEGG organism pathway
Organism: Mycobacterium kiyosense (Prokaryotes > Bacteria > Actinomycetota > Mycobacterium)
Projected from a reference pathway through KEGG orthologs, so not all of it need apply to this organism.
Only part of this genome's gene assignments is listed here.

Genes
  folA (IWGMT90018_38740): dihydrofolate reductase [K00287; EC 1.5.1.3]
  IWGMT90018_26790: 5-methyltetrahydrofolate--homocysteine methyltransferase MetH [K00548; EC 2.1.1.13]
  IWGMT90018_38750: hypothetical protein [K00560; EC 2.1.1.45]
  glyA (IWGMT90018_16660): serine hydroxymethyltransferase [K00600; EC 2.1.2.1]
  glyA1 (IWGMT90018_50340): serine hydroxymethyltransferase 1 [K00600; EC 2.1.2.1]
  IWGMT90018_52110: 5-formyltetrahydrofolate cyclo-ligase [K01934; EC 6.3.3.2]

Name of this pathway: Folate transport and metabolism - Mycobacterium kiyosense
KEGG pathway mky04981
Class: Organismal Systems > Digestive system
